KDO(2)-lipid A biosynthesis in Paracoccus gahaiensis

Class: Glycolipid biosynthesis. Proteins placed by automatic annotation (unreviewed entries).

Other members. Genes: acpP (FA743_04315, A0A4U0RYK3)
